Type VII secretion system in Chitinimonas arctica R3-44

Genome GCF_007431345.1 (Betaproteobacteria); 1 of 11 orthologous groups present.

- EccA, AAA family ATPase, includes type VII secretion system ATPase EccA (COG1223): FNU76_RS21670 (WP_144280132.1, 332 aa)
Not found in this genome: EccB (COG6049), EccC (COG6062), EccE (COG6050), EspE (COG6052), EspF (COG6053), EspG (COG6054), EspH (COG6055), EspJ (COG6056), EspK (COG6057), EssA (COG6051)
